Phospholipid metabolism in Nocardioides dokdonensis FR1436

Class: Lipid metabolism. Proteins placed by automatic annotation (unreviewed entries).

Other members. Genes: pgsA2_1 (I601_2899, A0A1A9GPE7), pgsA2_2 (I601_3238, A0A1A9GQC6)
